Organism: Candidatus Avelusimicrobium gallicola. Proteins placed by automatic annotation (unreviewed entries).

Member: lipid IVA 3-deoxy-D-manno-octulosonic acid transferase (EC 2.4.99.12). Genes: B5F75_02775 (A0A1Y4DD39)
  lipid IVA (E. coli) + CMP-3-deoxy-beta-D-manno-octulosonate = alpha-Kdo-(2->6)-lipid IVA (E. coli) + CMP + H(+) [RHEA:28066]

Pathway: LPS core biosynthesis (bacterial outer membrane biogenesis) in Candidatus Avelusimicrobium gallicola.
